Sulfate assimilation in Ignelater luminosus

Class: Sulfur metabolism. Proteins placed by automatic annotation (unreviewed entries).

Member: sulfate adenylyltransferase (EC 2.7.7.4). Genes: ILUMI_25296 (A0A8K0C4Y6)
  sulfate + ATP + H(+) = adenosine 5'-phosphosulfate + diphosphate [RHEA:18133]
Other members. Genes: ILUMI_27376 (A0A8K0C3K7), ILUMI_25295 (A0A8K0C7M4)
